Cell cycle organisation > DNA replication > initiation > replicated DNA checkpoint protein (TopBP1)
Asparagus officinalis, MapMan bin assignment (PLAZA 5.0)

Identifier: 13.2.2.4
Parent bin: Cell cycle organisation > DNA replication > initiation

Genes assigned to this bin (1):
- evm.TU.AsparagusV1_07.1319.V1.1
